Pathway: oxidative stress response pathway
Species: Ictidomys tridecemlineatus
Database: Rat Genome Database Pathway Ontology annotations
Description: Oxidative stress occurs when the redox balance between pro- and anti-oxidants is upset due to an increase in endogenous or exogenous pro-oxidant stimuli. The response triggers the upregulation of antioxidant and detoxification systems. Oxidants can also act as second messengers to trigger a variety of cellular signaling pathways.
Identifier: PW:0000378
Parent terms: is a stress response pathway
Child terms with annotated genes: nuclear factor, erythroid 2 like 2 signaling pathway (27); glutathione conjugation pathway (3); transport pathway for the elimination of drugs, endogenous or exogenous compounds and metabolites (11)
Evidence codes: ISO sequence orthology

Genes annotated directly (3):
- Hmox1 (heme oxygenase 1): ISO PMID:29091898
- Nqo1 (NAD(P)H quinone dehydrogenase 1): ISO PMID:12603827; ISO PMID:29091898
- Nfe2l2 (NFE2 like bZIP transcription factor 2): ISO PMID:29091898

Further genes annotated to more specific terms (39):
Rnf4 Pgam5 Ikbkb Abcc6 LOC101973490 Ncoa3 Pten Abcc3 Mafg Btrc Gsta4 Gsk3a Slc22a6 Dpp3 Maff Cul1 Gsk3b Abcc10 Slco1c1 Sqstm1 Keap1 Cdkn1a Gsto2 Brca1 Slc22a7
Siah2 Slco4c1 Skp1 Abcc2 Gadd45gip1 Crebbp Gstp1 Mafk Slco4a1 Abcc5 Chd6 Palb2 Cul3 Rbx1
